# miR-338-3p (seed CCAGCAU)

Organism: Mus musculus
Source: TargetScanHuman 8.0
Method: default predictions from seed matches in 3' UTRs; a lower score predicts stronger repression; sites lie in this species' sequence aligned to the human 3' UTR, and genes are matched by the human symbol

Members: mmu-miR-338-3p UCCAGCAUCAGUGAUUUUGUUG

Cumulative weighted context++ score -0.4 or lower (26):
Gng12, Mtus1, Macrod2, Mrs2, Arhgef10l, Ets1, Zbtb18, Med11, Ube2q1, Pvalb, Dcaf12, Fam169a, Fkbp1a, Tango2, Nova1, Lsm5, Ptn, Trim33, Mthfd1l, Apex1, Cox4i1, Gm14569, Chtop, Fam89b, Zbtb10,
Atg5

Score from -0.4 to -0.2 (78):
- Aak1 (AP2 associated kinase 1)
- Acacb (acetyl-Coenzyme A carboxylase beta)
- Arglu1 (arginine and glutamate rich 1)
- Arpc1b (actin related protein 2/3 complex, subunit 1B)
- Atxn7l1 (ataxin 7-like 1)
- Bloc1s5 (biogenesis of lysosomal organelles complex-1, subunit 5, muted)
- C18orf63
- Cacnb4 (calcium channel, voltage-dependent, beta 4 subunit)
- Castor2 (cytosolic arginine sensor for mTORC1 subunit 2)
- Celsr2 (cadherin, EGF LAG seven-pass G-type receptor 2)
- Chp1 (calcineurin-like EF hand protein 1)
- Clcn6 (chloride channel, voltage-sensitive 6)
- Col1a1 (collagen, type I, alpha 1)
- Crk (Crk proto-oncogene, adaptor protein)
- Dmrt2 (doublesex and mab-3 related transcription factor 2)
- Dusp16 (dual specificity phosphatase 16)
- En1 (engrailed 1)
- Esyt2 (extended synaptotagmin-like protein 2)
- Fam120a (family with sequence similarity 120, member A)
- Fgd1 (FYVE, RhoGEF and PH domain containing 1)
- Fgd3 (FYVE, RhoGEF and PH domain containing 3)
- Gnaq (guanine nucleotide binding protein, alpha q polypeptide)
- Hacd2 (3-hydroxyacyl-CoA dehydratase 2)
- Hmox2 (heme oxygenase 2)
- Ide (insulin degrading enzyme)
- Jmjd1c (jumonji domain containing 1C)
- Kcnd2 (potassium voltage-gated channel, Shal-related family, member 2)
- Kcnmb2 (potassium large conductance calcium-activated channel, subfamily M, beta member 2)
- Krt86 (keratin 86)
- Larp4 (La ribonucleoprotein 4)
- Las1l (LAS1-like (S. cerevisiae))
- Lmo3 (LIM domain only 3)
- Lta4h (leukotriene A4 hydrolase)
- Mafb (MAF bZIP transcription factor B)
- Manf (mesencephalic astrocyte-derived neurotrophic factor)
- Map3k2 (mitogen-activated protein kinase kinase kinase 2)
- Mtdh (metadherin)
- Neurod1 (neurogenic differentiation 1)
- Nol4 (nucleolar protein 4)
- Nufip2 (nuclear FMR1 interacting protein 2)
- Otof (otoferlin)
- Pabpc1l (poly(A) binding protein, cytoplasmic 1-like)
- Phf20 (PHD finger protein 20)
- Prdm15 (PR domain containing 15)
- Ptpn12 (protein tyrosine phosphatase, non-receptor type 12)
- Ptprt (protein tyrosine phosphatase receptor type T)
- Rassf4 (Ras association (RalGDS/AF-6) domain family member 4)
- Rgs7bp (regulator of G-protein signalling 7 binding protein)
- RP11-247C2.2
- Rpp25 (ribonuclease P/MRP 25 subunit)
- Rtcb (RNA 2',3'-cyclic phosphate and 5'-OH ligase)
- Sall1 (spalt like transcription factor 1)
- Sh2d4a (SH2 domain containing 4A)
- Slc27a4 (solute carrier family 27 (fatty acid transporter), member 4)
- Snap29 (synaptosomal-associated protein 29)
- Srgap3 (SLIT-ROBO Rho GTPase activating protein 3)
- Srsf2 (serine and arginine-rich splicing factor 2)
- Ss18l1 (SS18, nBAF chromatin remodeling complex subunit like 1)
- Taf1 (TATA-box binding protein associated factor 1)
- Tbc1d8 (TBC1 domain family, member 8)
- Timp2 (tissue inhibitor of metalloproteinase 2)
- Tm6sf1 (transmembrane 6 superfamily member 1)
- Tmem229b (transmembrane protein 229B)
- Tor2a (torsin family 2, member A)
- Tpm3 (tropomyosin 3, gamma)
- Ube2g1 (ubiquitin-conjugating enzyme E2G 1)
- Ublcp1 (ubiquitin-like domain containing CTD phosphatase 1)
- Upk1b (uroplakin 1B)
- Vamp2 (vesicle-associated membrane protein 2)
- Vav3 (vav guanine nucleotide exchange factor 3)
- Virma (vir like m6A methyltransferase associated)
- Vwa1 (von Willebrand factor A domain containing 1)
- Wnt4 (WNT family member 4)
- Xkrx (XK related, X-linked)
- Zbtb43 (zinc finger and BTB domain containing 43)
- Zdhhc18 (zinc finger, DHHC domain containing 18)
- Zdhhc21 (zinc finger, DHHC domain containing 21)
- Zfp579 (zinc finger protein 579)

Score weaker than -0.2, or not scored (238):
Fgfr2, Kif2a, Man2a1, Arhgap32, Zbtb39, Abhd14b, Dvl3, Adam17, Maf, Dmtn, Fpgs, Mog, Skida1, Lrrc59, Gdpd5, Tbc1d15, Pom121, Arl5a, Tex19.1, Slc52a3, Cep43, Eya3, Duox1, Usp7, Hnrnpl,
Lsm14a, Zbtb12, Zzz3, Miga2, Klhl12, Syt8, F11r, Thsd7a, Fbxo32, Sema6d, Tert, Gjd2, Atg9a, Plcxd3, Rasa1, AC002472.13, C7orf55-LUC7L2, Ccnt2, Mycbp2, Zfhx4, Pbx1, Styx, Dab2ip, B4galt7, Nr6a1,
Abca9, Podnl1, Nr3c2, Xirp1, Eif4e3, Ube2k, Scarf1, Sp6, Runx2, Slk, Asb6, Dalrd3, Smtn, Slc16a10, C6orf195, Sfpq, Txlna, Rnf217, Ankrd52, Faf1, Frrs1l, Ppp1r3f, Tmem164, Tspyl5, Pgm3,
Insm1, Hapln1, Ubfd1, Nhs, Tanc1, Herpud2, Peak1, Mecom, Zfp652, Atf2, Marchf3, Fgf9, Fbxw7, Dctn3, Atxn7l3b, Sdcbp2, AC104841.2, Map2, Stag2, Yif1b, Chek2, DNAH10OS, Armcx3, Pgr, Dlg2,
Rph3a, Cadm1, Tnrc6b, Creb3l3, C17orf75, Shisa6, Cacna2d1, Ttc39a, Camk2g, Ppp4r1, Gga1, Gmpr, Sh3d19, Fgf10, Actr2, Msh6, Msi2, Tsr1, Macc1, Nfia, TRIM73, Tat, Msn, Cbl, Plekhg3,
Snx30, Hspbap1, Ccdc6, Sec31b, Zfp46, Son, Spcs2, Sox6, Cd276, Pld1, Cplx2, Nif3l1, Knstrn, Ctbp2, Tas1r1, Adgra2, Morc4, Mbd1, Akt3, Pip5kl1, C6orf222, Lhfpl4, Ppp1r1a, Helz, Frzb,
Camk2a, Sh3pxd2a, Zbtb20, Spata13, G6pc2, Antkmt, Cbfb, Ggcx, F10, Adamts18, Rpusd1, Hnrnpa2b1, Sri, Colec10, Pcdh1, Cnbp, Dnaaf19, Creld1, Cdh1, Tmem255a, Traf3, Stxbp1, Rab14, Ehf, Zfp36l1,
Hmgn5, Vamp3, Morf4l1, Dnmt3a, Dcx, Agpat5, Camk1d, Pcdh11x, Pld3, RP6-24A23.6, Hspa12a, Sv2a, Nkx2-1, Bcl2l2, Septin4, Mms19, Terf2, Esr2, Hoxa3, Sox4, Gbx2, Ap4e1, Rasal1, Sik2, Msl2,
Tanc2, Abcb8, Tent4b, Robo2, C9orf64, Otub1, Rims1, N4bp2l1, Lrrc7, Serinc5, Stat1, Mif4gd, Zbtb7b, Adora1, Pigo, KIAA1549L, Mapt, Mef2c, Zfand3, Fbxo33, Abi2, Mettl21a, Luc7l2, Onecut3, Tubb6,
Fmod, Cadm2, Pkd2, C15orf57, Dcun1d3, Xrn1, Sarm1, Hivep2, Atxn7l3, Wnk1, Dgkh, Cpeb3, Gata6
